Fatty acid biosynthesis in Metschnikowia pulcherrima

Class: Lipid metabolism. Proteins placed by automatic annotation (unreviewed entries).

Member: very-long-chain (3R)-3-hydroxyacyl-CoA dehydratase (EC 4.2.1.134). Genes: HF325_004394 (A0A8H7GN78), HF325_004396 (A0A8H7GQB9), HF325_005578 (A0A8H7L957)
  a very-long-chain (3R)-3-hydroxyacyl-CoA = a very-long-chain (2E)-enoyl-CoA + H2O [RHEA:45812]
Member: very-long-chain 3-oxoacyl-CoA reductase (EC 1.1.1.330). Genes: HF325_003604 (A0A8H7LBT7)
  a very-long-chain (3R)-3-hydroxyacyl-CoA + NADP(+) = a very-long-chain 3-oxoacyl-CoA + NADPH + H(+) [RHEA:48680]
